# Protein modification > phosphorylation > TKL protein kinase superfamily > LRR-X protein kinase families > protein kinase (LRR-Xa)

Organism: Fragaria vesca
Source: MapMan bin assignment (PLAZA 5.0)

Genes assigned to this bin (4):
- FvH4_6g34860
- FvH4_4g35360
- FvH4_6g49690
- FvH4_2g17440

Identifier: 18.4.1.10.1
Parent bin: Protein modification > phosphorylation > TKL protein kinase superfamily > LRR-X protein kinase families
